Nsmce1
Organism: Rattus norvegicus (translated from human by orthology)
Identifier: A0A0G2JSX1

Regulation collected from pathway and interaction resources:
Mageb10 activates Nsmce1 [BioGRID, HINT, IntAct, Lit-BM-17, SIGNOR; PMID 26910052, 18086888, 20864041, 21364888, 27427983, 29225034, 33961781, 32389690, 26186194]
A0A0G2JSI8 regulates transcription of Nsmce1 [HTRIdb; PMID 20610535]
Foxp3 regulates transcription of Nsmce1 [HTRIdb; PMID 20554955]
Nr1i2 (Nuclear receptor subfamily 1 group I member 2) induces transcription of Nsmce1 [HTRI, HTRIdb, DoRothEA confidence D; PMID 19129222]
Binding partners, no direction known: Smc6 [BioGRID, HINT, IntAct; PMID 14701739, 18086888, 26496610, 33961781]